# Dicomarol (PW126162)

Organism: Homo sapiens
Category: Drug Action

## Description
Dicomarol is an anticoagulant agent that antagonizes the metabolism of vitamin K, by doing so inhibits the function of clotting factors within the body. It appears to target prothrombin, and coagulation factors VII, IX and X. Mainly inhibiting vitamin K reductase, which reduces vitamin K so that it can be used as the cofactor for future reactions. This is commonly used to decrease blood clotting in patients who suffer from deep vein thrombosis which is local cogulation within the circulatory system that can lead to infarction and or a stroke. Dicomarol originates from sweet clover and is often administered through oral ingestion. Try avoiding herbs and supplements that could interfere with anticoagulant activity such as ginseng, ginkgo, ginger and garlic.

## Proteins
Plasma kallikrein (KLKB1, P03952); Coagulation factor XII (F12, P00748); Collagen alpha-1(I) chain (COL1A1, P02452); Coagulation factor VII (F7, P08709); Tissue factor (F3, P13726); Coagulation factor XIII A chain (F13A1, P00488); Coagulation factor XIII B chain (F13B, P05160); Coagulation factor IX (F9, P00740); Prothrombin (F2, P00734); Coagulation factor VIII (F8, P00451); Coagulation factor V (F5, P12259); Coagulation factor X (F10, P00742); Fibrinogen alpha chain (FGA, P02671); Fibrinogen beta chain (FGB, P02675); Fibrinogen gamma chain (FGG, P02679); Vitamin K epoxide reductase complex subunit 1 (VKORC1, Q9BQB6); Vitamin K-dependent gamma-carboxylase (GGCX, P38435); Plasminogen (PLG, P00747)

## Compounds and other labels in the diagram
Calcium; Cortexolone; Dicumarol; Precursors of Prothrombin and coagulation factors VII, IX, ad X; Prothrombin and coagulation factors VII, IX and X; Reduced Vitamin K (phylloquinone); Vitamin K1 2,3-epoxide

## Reactions among these elements
1. Precursors of Prothrombin and coagulation factors VII, IX, ad X => Prothrombin and coagulation factors VII, IX and X; enzyme: Vitamin K-dependent gamma-carboxylase (GGCX)
2. Vitamin K1 2,3-epoxide => Reduced Vitamin K (phylloquinone); enzyme: Vitamin K epoxide reductase complex subunit 1 (VKORC1), Vitamin K-dependent gamma-carboxylase (GGCX)

## References
PMID 26201483, PMID 26663892